Pathway: Carbon fixation in photosynthetic organisms - Methylovulum psychrotolerans
KEGG pathway mpsy00710
Organism: Methylovulum psychrotolerans (Prokaryotes > Bacteria > other Gammaproteobacteria > Methylovulum)
Derived from the reference map by orthology, which does not show that the pathway is active here.
Class: Metabolism > Energy metabolism

## CAM (Crassulacean acid metabolism), dark (module M00168, complete in this genome)
1. Phosphoenolpyruvate + CO2 => Oxaloacetate. Orthophosphate + Oxaloacetate <=> H2O + Phosphoenolpyruvate + CO2 (R00345, EC 4.1.1.31). Catalysed by phosphoenolpyruvate carboxylase: CEK71_01510.
2. Oxaloacetate => (S)-Malate. (S)-Malate + NAD+ <=> Oxaloacetate + NADH + H+ (R00342, EC 1.1.1.37). Catalysed by malate dehydrogenase: CEK71_10725.

## Reductive pentose phosphate cycle (Calvin cycle) (module M00165, partly present)
1. CO2 + D-Ribulose 1,5-bisphosphate => 3-Phospho-D-glycerate. Reaction R00024. No gene is listed for this step.
2. 3-Phospho-D-glycerate => 3-Phospho-D-glyceroyl phosphate. ATP + 3-Phospho-D-glycerate <=> ADP + 3-Phospho-D-glyceroyl phosphate (R01512, EC 2.7.2.3). Catalysed by phosphoglycerate kinase: pgk (CEK71_15600).
3. 3-Phospho-D-glyceroyl phosphate => D-Glyceraldehyde 3-phosphate. D-Glyceraldehyde 3-phosphate + Orthophosphate + NAD+ <=> 3-Phospho-D-glyceroyl phosphate + NADH + H+ (R01061, EC 1.2.1.12). Catalysed by glyceraldehyde 3-phosphate dehydrogenase (phosphorylating): gap (CEK71_15560).
4. D-Glyceraldehyde 3-phosphate <=> Glycerone phosphate (R01015, EC 5.3.1.1). Catalysed by triosephosphate isomerase (TIM): CEK71_14395.
5. D-Glyceraldehyde 3-phosphate + Glycerone phosphate => D-Fructose 1,6-bisphosphate. D-Fructose 1,6-bisphosphate <=> Glycerone phosphate + D-Glyceraldehyde 3-phosphate (R01068, EC 4.1.2.13). Catalysed by fructose-bisphosphate aldolase, class II: CEK71_00405.
6. D-Fructose 1,6-bisphosphate => D-Fructose 6-phosphate. D-Fructose 1,6-bisphosphate + H2O <=> D-Fructose 6-phosphate + Orthophosphate (R00762, EC 3.1.3.11). Catalysed by fructose-1,6-bisphosphatase I: CEK71_08865.
7. D-Fructose 6-phosphate + D-Glyceraldehyde 3-phosphate <=> D-Erythrose 4-phosphate + D-Xylulose 5-phosphate (R01067, EC 2.2.1.1). Catalysed by transketolase: tkt (CEK71_00425).
8. D-Erythrose 4-phosphate + Glycerone phosphate => Sedoheptulose 1,7-bisphosphate. Sedoheptulose 1,7-bisphosphate <=> Glycerone phosphate + D-Erythrose 4-phosphate (R01829, EC 4.1.2.13). Catalysed by fructose-bisphosphate aldolase, class II: CEK71_00405.
9. From the product of step 7: D-Erythrose 4-phosphate + D-Fructose 6-phosphate => Sedoheptulose 7-phosphate + D-Glyceraldehyde 3-phosphate. Sedoheptulose 7-phosphate + D-Glyceraldehyde 3-phosphate <=> D-Erythrose 4-phosphate + D-Fructose 6-phosphate (R08575, EC 2.2.1.2). Catalysed by transaldolase: tal (CEK71_00410).
10. From the product of step 8: Sedoheptulose 1,7-bisphosphate => Sedoheptulose 7-phosphate. Reaction R01845. No gene is listed for this step.
11. Sedoheptulose 7-phosphate + D-Glyceraldehyde 3-phosphate <=> D-Ribose 5-phosphate + D-Xylulose 5-phosphate (R01641, EC 2.2.1.1). Catalysed by transketolase: tkt.
12. D-Ribose 5-phosphate => D-Ribulose 5-phosphate. Reaction R01056. No gene is listed for this step.
13. From the product of step 11: D-Xylulose 5-phosphate => D-Ribulose 5-phosphate. D-Ribulose 5-phosphate <=> D-Xylulose 5-phosphate (R01529, EC 5.1.3.1). Catalysed by ribulose-phosphate 3-epimerase: CEK71_00770.
14. D-Ribulose 5-phosphate => D-Ribulose 1,5-bisphosphate. Reaction R01523. No gene is listed for this step.

## Further reactions
(S)-Malate <=> Pyruvate + CO2. (S)-Malate + NADP+ <=> Pyruvate + CO2 + NADPH + H+ (R00216, EC 1.1.1.40). Catalysed by malate dehydrogenase (oxaloacetate-decarboxylating)(NADP+): CEK71_10830.

## Other genes on the map
CEK71_03465: ribose 5-phosphate isomerase

## Modules complete in this genome
CAM (Crassulacean acid metabolism), dark (M00168)
